Pathway: Naphthalene degradation - Romboutsia ilealis
KEGG pathway ril00626
Organism: Romboutsia ilealis (Prokaryotes > Bacteria > Clostridia > Romboutsia)
Genes are placed on KEGG's reference pathway by orthology. The organism may not use every step.
Only part of this genome's gene assignments is listed here.
Class: Metabolism > Xenobiotics biodegradation and metabolism

[Reactions]
  1-Hydroxymethylnaphthalene => 1-Naphthaldehyde. 1-Hydroxymethylnaphthalene + NAD+ <=> 1-Naphthaldehyde + NADH + H+ (R06917, EC 1.1.1.1). Catalysed by acetaldehyde dehydrogenase / alcohol dehydrogenase: CRIB_2231.
  (2-Naphthyl)methanol => 2-Naphthaldehyde. (2-Naphthyl)methanol + NAD+ <=> 2-Naphthaldehyde + NADH + H+ (R06927, EC 1.1.1.1). Catalysed by acetaldehyde dehydrogenase / alcohol dehydrogenase: CRIB_2231.
